A KEGG organism pathway
Organism: Arachidicoccus soli (Prokaryotes > Bacteria > Bacteroidota > Arachidicoccus)
Derived from the reference map by orthology, which does not show that the pathway is active here.

Genes:
recJ (D6B99_00825): single-stranded-DNA-specific exonuclease RecJ [K07462; EC 3.1.-.-]
ssb (D6B99_08325): single-stranded DNA-binding protein [K03111]
ssb (D6B99_12705): single-stranded DNA-binding protein [K03111]
D6B99_03685: DNA replication/repair protein RecF [K03629]
recO (D6B99_04270): DNA repair protein RecO [K03584]
recR (D6B99_13955): recombination protein RecR [K06187]
recA (D6B99_14040): recombinase RecA [K03553]
polA (D6B99_06255): DNA polymerase I [K02335; EC 2.7.7.7]
ruvA (D6B99_13815): Holliday junction branch migration protein RuvA [K03550]
ruvB (D6B99_05305): Holliday junction branch migration DNA helicase RuvB [K03551; EC 5.6.2.4]
ruvC (D6B99_17205): crossover junction endodeoxyribonuclease RuvC [K01159; EC 3.1.21.10]
D6B99_16195: hypothetical protein [K03655; EC 5.6.2.4]
D6B99_01405: transcriptional regulator [K03655; EC 5.6.2.4]
recG (D6B99_02975): ATP-dependent DNA helicase RecG [K03655; EC 5.6.2.4]
D6B99_07585: HTH domain-containing protein [K03655; EC 5.6.2.4]
D6B99_15480: transcriptional regulator [K03655; EC 5.6.2.4]
D6B99_12595: DNA polymerase III subunit alpha [K02337; EC 2.7.7.7]
D6B99_00300: DNA polymerase III subunit alpha [K02337; EC 2.7.7.7]
dnaN (D6B99_16700): DNA polymerase III subunit beta [K02338; EC 2.7.7.7]
D6B99_12520: DNA polymerase III subunit gamma/tau [K02343; EC 2.7.7.7]
holA (D6B99_14605): DNA polymerase III subunit delta [K02340; EC 2.7.7.7]
D6B99_06240: hypothetical protein [K02341; EC 2.7.7.7]
D6B99_00295: DNA polymerase III subunit epsilon [K02342; EC 2.7.7.7]
D6B99_06085: 3'-5' exonuclease [K02342; EC 2.7.7.7]
D6B99_16095: 3'-5' exonuclease [K02342; EC 2.7.7.7]
priA (D6B99_05905): primosomal protein N' [K04066; EC 5.6.2.4]

This pathway is Homologous recombination - Arachidicoccus soli.
KEGG pathway ark03440
Class: Genetic Information Processing > Replication and repair
